Purine metabolism - Wohlfahrtiimonas chitiniclastica
KEGG pathway wcn00230
Organism: Wohlfahrtiimonas chitiniclastica (Prokaryotes > Bacteria > other Gammaproteobacteria > Wohlfahrtiimonas)
Projected from a reference pathway through KEGG orthologs, so not all of it need apply to this organism.
Class: Metabolism > Nucleotide metabolism

De novo purine biosynthesis, PRPP + glutamine => IMP (module M00048, complete in this genome):
(1) 5-Phospho-alpha-D-ribose 1-diphosphate + L-Glutamine => 5-Phosphoribosylamine. 5-Phosphoribosylamine + Diphosphate + L-Glutamate <=> L-Glutamine + 5-Phospho-alpha-D-ribose 1-diphosphate + H2O (R01072, EC 2.4.2.14). Catalysed by amidophosphoribosyltransferase: purF (PE074_07950).
(2) 5-Phosphoribosylamine => 5'-Phosphoribosylglycinamide. ATP + 5-Phosphoribosylamine + Glycine <=> ADP + Orthophosphate + 5'-Phosphoribosylglycinamide (R04144, EC 6.3.4.13). Catalysed by phosphoribosylamine---glycine ligase: purD (PE074_07915).
(3) 5'-Phosphoribosylglycinamide => 5'-Phosphoribosyl-N-formylglycinamide. 10-Formyltetrahydrofolate + 5'-Phosphoribosylglycinamide <=> Tetrahydrofolate + 5'-Phosphoribosyl-N-formylglycinamide (R04325, EC 2.1.2.2). Catalysed by phosphoribosylglycinamide formyltransferase 1: purN (PE074_07940).
(4) 5'-Phosphoribosyl-N-formylglycinamide => 2-(Formamido)-N1-(5'-phosphoribosyl)acetamidine. ATP + 5'-Phosphoribosyl-N-formylglycinamide + L-Glutamine + H2O <=> ADP + Orthophosphate + 2-(Formamido)-N1-(5'-phosphoribosyl)acetamidine + L-Glutamate (R04463, EC 6.3.5.3). Catalysed by phosphoribosylformylglycinamidine synthase: purL (PE074_06285).
(5) 2-(Formamido)-N1-(5'-phosphoribosyl)acetamidine => Aminoimidazole ribotide. ATP + 2-(Formamido)-N1-(5'-phosphoribosyl)acetamidine <=> ADP + Orthophosphate + Aminoimidazole ribotide (R04208, EC 6.3.3.1). Catalysed by phosphoribosylformylglycinamidine cyclo-ligase: purM (PE074_07945).
(6) Aminoimidazole ribotide => 5-Carboxyamino-1-(5-phospho-D-ribosyl)imidazole. ATP + Aminoimidazole ribotide + HCO3- <=> ADP + Orthophosphate + 5-Carboxyamino-1-(5-phospho-D-ribosyl)imidazole (R07404, EC 6.3.4.18). Catalysed by 5-(carboxyamino)imidazole ribonucleotide synthase: purK (PE074_07960).
(7) 5-Carboxyamino-1-(5-phospho-D-ribosyl)imidazole <=> 1-(5-Phospho-D-ribosyl)-5-amino-4-imidazolecarboxylate (R07405, EC 5.4.99.18). Catalysed by 5-(carboxyamino)imidazole ribonucleotide mutase: purE (PE074_07965).
(8) 1-(5-Phospho-D-ribosyl)-5-amino-4-imidazolecarboxylate <=> 1-(5'-Phosphoribosyl)-5-amino-4-(N-succinocarboxamide)-imidazole. ATP + 1-(5-Phospho-D-ribosyl)-5-amino-4-imidazolecarboxylate + L-Aspartate <=> ADP + Orthophosphate + 1-(5'-Phosphoribosyl)-5-amino-4-(N-succinocarboxamide)-imidazole (R04591, EC 6.3.2.6). Catalysed by phosphoribosylaminoimidazole-succinocarboxamide synthase: PE074_07955.
(9) 1-(5'-Phosphoribosyl)-5-amino-4-(N-succinocarboxamide)-imidazole <=> 1-(5'-Phosphoribosyl)-5-amino-4-imidazolecarboxamide. 1-(5'-Phosphoribosyl)-5-amino-4-(N-succinocarboxamide)-imidazole <=> Fumarate + 1-(5'-Phosphoribosyl)-5-amino-4-imidazolecarboxamide (R04559, EC 4.3.2.2). Catalysed by adenylosuccinate lyase: purB (PE074_00775).
(10) 1-(5'-Phosphoribosyl)-5-amino-4-imidazolecarboxamide => 1-(5'-Phosphoribosyl)-5-formamido-4-imidazolecarboxamide. 10-Formyltetrahydrofolate + 1-(5'-Phosphoribosyl)-5-amino-4-imidazolecarboxamide <=> Tetrahydrofolate + 1-(5'-Phosphoribosyl)-5-formamido-4-imidazolecarboxamide (R04560, EC 2.1.2.3). Catalysed by phosphoribosylaminoimidazolecarboxamide formyltransferase / IMP cyclohydrolase: purH (PE074_07935).
(11) 1-(5'-Phosphoribosyl)-5-formamido-4-imidazolecarboxamide <=> IMP. IMP + H2O <=> 1-(5'-Phosphoribosyl)-5-formamido-4-imidazolecarboxamide (R01127, EC 3.5.4.10). Catalysed by phosphoribosylaminoimidazolecarboxamide formyltransferase / IMP cyclohydrolase: purH.

Guanine ribonucleotide biosynthesis, IMP => GDP,GTP (module M00050, complete in this genome):
(1) IMP => Xanthosine 5'-phosphate. IMP + NAD+ + H2O <=> Xanthosine 5'-phosphate + NADH + H+ (R01130, EC 1.1.1.205). Catalysed by IMP dehydrogenase: guaB (PE074_05345).
(2) Xanthosine 5'-phosphate => GMP. ATP + Xanthosine 5'-phosphate + Ammonia <=> AMP + Diphosphate + GMP (R01230, EC 6.3.5.2). Catalysed by GMP synthase (glutamine-hydrolysing): guaA (PE074_01255), guaA (PE074_05720). Alternatively: ATP + Xanthosine 5'-phosphate + L-Glutamine + H2O <=> AMP + Diphosphate + GMP + L-Glutamate (R01231, EC 6.3.5.2). Catalysed by GMP synthase (glutamine-hydrolysing): guaA.
(3) GMP <=> GDP. ATP + GMP <=> ADP + GDP (R00332, EC 2.7.4.8). Catalysed by guanylate kinase: gmk (PE074_01680).
(4) GDP <=> GTP. ATP + GDP <=> ADP + GTP (R00330, EC 2.7.4.6). Catalysed by nucleoside-diphosphate kinase: ndk (PE074_04885).

Adenine ribonucleotide biosynthesis, IMP => ADP,ATP (module M00049, complete in this genome):
(1) IMP => N6-(1,2-Dicarboxyethyl)-AMP. GTP + IMP + L-Aspartate <=> GDP + Orthophosphate + N6-(1,2-Dicarboxyethyl)-AMP (R01135, EC 6.3.4.4). Catalysed by adenylosuccinate synthase: PE074_09765.
(2) N6-(1,2-Dicarboxyethyl)-AMP => AMP. N6-(1,2-Dicarboxyethyl)-AMP <=> Fumarate + AMP (R01083, EC 4.3.2.2). Catalysed by adenylosuccinate lyase: purB.
(3) AMP <=> ADP. ATP + AMP <=> 2 ADP (R00127, EC 2.7.4.3). Catalysed by adenylate kinase: PE074_01260.
(4) ADP <=> ATP. ATP + NDP <=> ADP + Nucleoside triphosphate (R00331, EC 2.7.4.6). Catalysed by nucleoside-diphosphate kinase: ndk.

Deoxyribonucleotide biosynthesis, ADP/GDP/CDP/UDP => dATP/dGTP/dCTP/dUTP (module M00053, complete in this genome):
(1) ADP => dADP. dADP + Thioredoxin disulfide + H2O <=> Thioredoxin + ADP (R02017, EC 1.17.4.1). Catalysed by ribonucleoside-diphosphate reductase alpha chain: PE074_03700; ribonucleoside-diphosphate reductase beta chain: PE074_03705.
(2) dADP <=> dATP. ATP + dADP <=> ADP + dATP (R01137, EC 2.7.4.6). Catalysed by nucleoside-diphosphate kinase: ndk.
(3) New starting compound: GDP => dGDP. dGDP + Thioredoxin disulfide + H2O <=> GDP + Thioredoxin (R02019, EC 1.17.4.1). Catalysed by ribonucleoside-diphosphate reductase alpha chain: PE074_03700; ribonucleoside-diphosphate reductase beta chain: PE074_03705.
(4) dGDP <=> dGTP. ATP + dGDP <=> ADP + dGTP (R01857, EC 2.7.4.6). Catalysed by nucleoside-diphosphate kinase: ndk.
(5) New starting compound: CDP => dCDP. dCDP + Thioredoxin disulfide + H2O <=> Thioredoxin + CDP (R02024, EC 1.17.4.1). Catalysed by ribonucleoside-diphosphate reductase alpha chain: PE074_03700; ribonucleoside-diphosphate reductase beta chain: PE074_03705.
(6) dCDP => dCTP. ATP + dCDP <=> ADP + dCTP (R02326, EC 2.7.4.6). Catalysed by nucleoside-diphosphate kinase: ndk.
(7) New starting compound: UDP => dUDP. dUDP + Thioredoxin disulfide + H2O <=> Thioredoxin + UDP (R02018, EC 1.17.4.1). Catalysed by ribonucleoside-diphosphate reductase alpha chain: PE074_03700; ribonucleoside-diphosphate reductase beta chain: PE074_03705.
(8) dUDP => dUTP. ATP + dUDP <=> ADP + dUTP (R02331, EC 2.7.4.6). Catalysed by nucleoside-diphosphate kinase: ndk.

Guanine ribonucleotide degradation, GMP => Urate (module M00959, partly present):
(1) GMP => Guanosine. Reaction R01227. No gene is listed for this step.
(2) Guanosine <=> Guanine. Guanosine + Orthophosphate <=> Guanine + alpha-D-Ribose 1-phosphate (R02147, EC 2.4.2.1). Catalysed by purine-nucleoside/S-methyl-5'-thioadenosine phosphorylase / adenosine deaminase: pgeF (PE074_07820).
(3) Guanine => Xanthine. Guanine + H2O <=> Xanthine + Ammonia (R01676, EC 3.5.4.3). Catalysed by guanine deaminase: guaD (PE074_09515).
(4) Xanthine => Urate. Reaction R02103 or R02107. No gene is listed for this step.

Further reactions:
Adenosine => Inosine. Adenosine + H2O <=> Inosine + Ammonia (R01560, EC 3.5.4.4). Catalysed by purine-nucleoside/S-methyl-5'-thioadenosine phosphorylase / adenosine deaminase: pgeF.
Inosine <=> Hypoxanthine. Inosine + Orthophosphate <=> Hypoxanthine + alpha-D-Ribose 1-phosphate (R01863, EC 2.4.2.1). Catalysed by purine-nucleoside/S-methyl-5'-thioadenosine phosphorylase / adenosine deaminase: pgeF.
D-Ribose 5-phosphate => 5-Phospho-alpha-D-ribose 1-diphosphate. ATP + D-Ribose 5-phosphate <=> AMP + 5-Phospho-alpha-D-ribose 1-diphosphate (R01049, EC 2.7.6.1). Catalysed by ribose-phosphate pyrophosphokinase: PE074_09325.
1-(5'-Phosphoribosyl)-5-amino-4-imidazolecarboxamide <=> 5-Amino-4-imidazolecarboxyamide. 1-(5'-Phosphoribosyl)-5-amino-4-imidazolecarboxamide + Diphosphate <=> 5-Amino-4-imidazolecarboxyamide + 5-Phospho-alpha-D-ribose 1-diphosphate (R04378, EC 2.4.2.7). Catalysed by adenine phosphoribosyltransferase: PE074_08135.
AMP => Adenine. AMP + H2O <=> Adenine + D-Ribose 5-phosphate (R00182, EC 3.2.2.4). Catalysed by pyrimidine/purine-5'-nucleotide nucleosidase: ppnN (PE074_06930).
Adenine => Hypoxanthine. Adenine + H2O <=> Hypoxanthine + Ammonia (R01244, EC 3.5.4.2). Catalysed by adenine deaminase: ade (PE074_00980), PE074_00985.
Hypoxanthine => IMP. IMP + Diphosphate <=> Hypoxanthine + 5-Phospho-alpha-D-ribose 1-diphosphate (R01132, EC 2.4.2.8). Catalysed by hypoxanthine phosphoribosyltransferase: PE074_03355.
dAMP <=> dADP. ATP + dAMP <=> ADP + dADP (R01547, EC 2.7.4.3). Catalysed by adenylate kinase: PE074_01260.
AMP <=> Adenine. AMP + Diphosphate <=> Adenine + 5-Phospho-alpha-D-ribose 1-diphosphate (R00190, EC 2.4.2.7). Catalysed by adenine phosphoribosyltransferase: PE074_08135.
Adenosine <=> Adenine. Adenosine + Orthophosphate <=> Adenine + alpha-D-Ribose 1-phosphate (R01561, EC 2.4.2.1). Catalysed by purine-nucleoside/S-methyl-5'-thioadenosine phosphorylase / adenosine deaminase: pgeF.
Xanthine => Xanthosine 5'-phosphate. Xanthosine 5'-phosphate + Diphosphate <=> Xanthine + 5-Phospho-alpha-D-ribose 1-diphosphate (R02142, EC 2.4.2.22, 2.4.2.8). Catalysed by hypoxanthine phosphoribosyltransferase: PE074_03355; xanthine phosphoribosyltransferase: gpt (PE074_04735).
P1,P4-Bis(5'-adenosyl)tetraphosphate => ADP. P1,P4-Bis(5'-adenosyl)tetraphosphate + H2O <=> 2 ADP (R00125, EC 3.6.1.41). Catalysed by bis(5'-nucleosyl)-tetraphosphatase (symmetrical): PE074_05985.
ATP => AMP. ATP + H2O <=> AMP + Diphosphate (R00087, EC 3.6.1.9). Catalysed by nucleoside triphosphate diphosphatase: mazG (PE074_04855).
Guanine => GMP. GMP + Diphosphate <=> Guanine + 5-Phospho-alpha-D-ribose 1-diphosphate (R01229, EC 2.4.2.22, 2.4.2.8). Catalysed by hypoxanthine phosphoribosyltransferase: PE074_03355; xanthine phosphoribosyltransferase: gpt.
dGTP => dGMP. dGTP + H2O <=> dGMP + Diphosphate (R01855, EC 3.6.1.-). Catalysed by XTP/dITP diphosphohydrolase: rdgB (PE074_02310).
dGMP <=> dGDP. ATP + dGMP <=> ADP + dGDP (R02090, EC 2.7.4.8). Catalysed by guanylate kinase: gmk.
N6-Succino-2-amino-2'-deoxyadenylate => dZMP. N6-Succino-2-amino-2'-deoxyadenylate <=> dZMP + Fumarate (R12851, EC 4.3.2.2). Catalysed by adenylosuccinate lyase: purB.
dZMP => dZDP. dZMP + ATP <=> dZDP + ADP (R12852, EC 2.7.4.8). Catalysed by guanylate kinase: gmk.
dZDP => dZTP. dZDP + ATP <=> dZTP + ADP (R12853, EC 2.7.4.6). Catalysed by nucleoside-diphosphate kinase: ndk.
dGTP => Deoxyguanosine. dGTP + H2O <=> Deoxyguanosine + Triphosphate (R01856, EC 3.1.5.1). Catalysed by dGTPase: PE074_04430.
GTP => GMP. GTP + H2O <=> GMP + Diphosphate (R00426, EC 3.6.1.9). Catalysed by nucleoside triphosphate diphosphatase: mazG.
GTP => Guanosine 3'-diphosphate 5'-triphosphate. ATP + GTP <=> AMP + Guanosine 3'-diphosphate 5'-triphosphate (R00429, EC 2.7.6.5). Catalysed by GTP pyrophosphokinase: PE074_00225; GTP diphosphokinase / guanosine-3',5'-bis(diphosphate) 3'-diphosphatase: PE074_01670.
Guanosine 3'-diphosphate 5'-triphosphate <=> Guanosine 3',5'-bis(diphosphate). Guanosine 3'-diphosphate 5'-triphosphate + H2O <=> Guanosine 3',5'-bis(diphosphate) + Orthophosphate (R03409, EC 3.6.1.11, 3.6.1.40). Catalysed by exopolyphosphatase / guanosine-5'-triphosphate,3'-diphosphate pyrophosphatase: PE074_00160.
Guanosine 3',5'-bis(diphosphate) <=> GDP. Guanosine 3',5'-bis(diphosphate) + H2O <=> GDP + Diphosphate (R00336, EC 3.1.7.2). Catalysed by GTP diphosphokinase / guanosine-3',5'-bis(diphosphate) 3'-diphosphatase: PE074_01670.
IDP <=> ITP. ATP + IDP <=> ADP + ITP (R00722, EC 2.7.4.6). Catalysed by nucleoside-diphosphate kinase: ndk.
ITP => IMP. ITP + H2O <=> IMP + Diphosphate (R00720, EC 3.6.1.66). Catalysed by XTP/dITP diphosphohydrolase: rdgB; nucleoside triphosphate diphosphatase: mazG.
ADP-ribose => D-Ribose 5-phosphate. ADP-ribose + H2O <=> AMP + D-Ribose 5-phosphate (R01054, EC 3.6.1.13, 3.6.1.-). Catalysed by ADP-ribose diphosphatase: PE074_00715.
XTP => Xanthosine 5'-phosphate. XTP + H2O <=> Xanthosine 5'-phosphate + Diphosphate (R02720, EC 3.6.1.66). Catalysed by XTP/dITP diphosphohydrolase: rdgB.
dIDP <=> dITP. ATP + dIDP <=> ADP + dITP (R03530, EC 2.7.4.6). Catalysed by nucleoside-diphosphate kinase: ndk.
dITP => 2'-Deoxyinosine 5'-phosphate. dITP + H2O <=> 2'-Deoxyinosine 5'-phosphate + Diphosphate (R03531, EC 3.6.1.66). Catalysed by XTP/dITP diphosphohydrolase: rdgB.
2',3'-Cyclic AMP => 3'-AMP. 2',3'-Cyclic AMP + H2O <=> 3'-AMP (R03537, EC 3.1.4.16). Catalysed by 2',3'-cyclic-nucleotide 2'-phosphodiesterase / 3'-nucleotidase: PE074_07855.
3'-AMP => Adenosine. 3'-AMP + H2O <=> Adenosine + Orthophosphate (R01562, EC 3.1.3.6). Catalysed by 2',3'-cyclic-nucleotide 2'-phosphodiesterase / 3'-nucleotidase: PE074_07855.
2',3'-Cyclic GMP => Guanosine 3'-phosphate. 2',3'-Cyclic GMP + H2O <=> Guanosine 3'-phosphate (R05135, EC 3.1.4.16). Catalysed by 2',3'-cyclic-nucleotide 2'-phosphodiesterase / 3'-nucleotidase: PE074_07855.
Guanosine 3'-phosphate => Guanosine. Guanosine 3'-phosphate + H2O <=> Guanosine + Orthophosphate (R02148, EC 3.1.3.6). Catalysed by 2',3'-cyclic-nucleotide 2'-phosphodiesterase / 3'-nucleotidase: PE074_07855.

Modules complete in this genome:
De novo purine biosynthesis, PRPP + glutamine => IMP (M00048)
Adenine ribonucleotide biosynthesis, IMP => ADP,ATP (M00049)
Guanine ribonucleotide biosynthesis, IMP => GDP,GTP (M00050)
Deoxyribonucleotide biosynthesis, ADP/GDP/CDP/UDP => dATP/dGTP/dCTP/dUTP (M00053)
PRPP biosynthesis, ribose-5P => PRPP (M00005)
